Organism: Desulfotomaculum nigrificans CO-1-SRB, genome GCF_000214435.1 (Clostridia); 3 of 8 orthologous groups of one pathway present.

- Rpe, Ribulose-5-phosphate 3-epimerase (COG0036; EC 5.1.3.1): DESCA_RS06770 (WP_003541063.1, 219 aa)
- RpiB, Ribose 5-phosphate isomerase B (COG0698; EC 5.3.1.6): DESCA_RS13525 (WP_013810866.1, 306 aa)
- TalB, Transaldolase (COG0176; EC 2.2.1.2): DESCA_RS13585 (WP_013810873.1, 216 aa)
Not found in this genome: Zwf (COG0364), Pgl (COG0363), Gnd (COG0362), RpiA (COG0120), TktA (COG0021)

Pathway or system: Pentose phosphate pathway.
